A KEGG organism pathway
Organism: Paenibacillus dendritiformis (Prokaryotes > Bacteria > Bacilli > Paenibacillus)
The steps and any description are KEGG's general ones. This genome's genes are matched to them by orthology.
Only part of this genome's gene assignments is listed here.

Genes:
* htpG (QJQ58_17715): molecular chaperone HtpG [K04079]

This pathway is Protein processing in endoplasmic reticulum - Paenibacillus dendritiformis.
KEGG pathway pdy04141
Class: Genetic Information Processing > Folding, sorting and degradation
